Pathway: Mismatch repair - Pandoraea vervacti
KEGG pathway pve03430
Organism: Pandoraea vervacti (Prokaryotes > Bacteria > Betaproteobacteria > Pandoraea)
The steps and any description are KEGG's general ones. This genome's genes are matched to them by orthology.
Class: Genetic Information Processing > Replication and repair

[Genes]
* UC34_09105: DNA mismatch repair protein MutS [K03555]
* UC34_19575: DNA mismatch repair protein MutL [K03572]
* UC34_01815: ATP-dependent DNA helicase [K03657; EC 5.6.2.4]
* UC34_16055: DNA helicase II [K03657; EC 5.6.2.4]
* UC34_19410: exodeoxyribonuclease VII large subunit [K03601; EC 3.1.11.6]
* UC34_15990: exodeoxyribonuclease VII small subunit [K03602; EC 3.1.11.6]
* UC34_08965: single-stranded-DNA-specific exonuclease RecJ [K07462; EC 3.1.-.-]
* UC34_03160: single-stranded DNA-binding protein [K03111]
* UC34_18910: DNA polymerase III subunit alpha [K02337; EC 2.7.7.7]
* UC34_00075: DNA polymerase III subunit beta [K02338; EC 2.7.7.7]
* UC34_09685: DNA polymerase III, subunit gamma and tau [K02343; EC 2.7.7.7]
* UC34_21320: DNA polymerase III subunit delta [K02340; EC 2.7.7.7]
* UC34_13610: DNA polymerase III subunit delta' [K02341; EC 2.7.7.7]
* UC34_15405: DNA polymerase III subunit epsilon [K02342; EC 2.7.7.7]
* UC34_16640: DNA polymerase III subunit epsilon [K02342; EC 2.7.7.7]
* UC34_06210: DNA polymerase III subunit chi [K02339; EC 2.7.7.7]
* ligA (UC34_11020): DNA ligase (NAD(+)) LigA [K01972; EC 6.5.1.2]
